# Cytoskeleton organisation > microfilament network > actin polymerisation > formin actin filament elongation factor activities

Organism: Solanum lycopersicum
Source: MapMan bin assignment (MapMan store resource 539)

Cytoskeleton organisation > microfilament network > actin polymerisation > formin actin filament elongation factor activities > group-I formin (13):
formin-I2I LOC101244082 LOC101244133 LOC101249109 LOC101249168 LOC101254726 LOC101255144 LOC101259597 LOC101260547 LOC101260841 LOC101268261 Solyc05g006430 Solyc12g019480

Cytoskeleton organisation > microfilament network > actin polymerisation > formin actin filament elongation factor activities > group-II formin (3):
Solyc06g069670, Solyc08g075650, Solyc07g005480

Identifier: 20.2.2.6
Parent bin: Cytoskeleton organisation > microfilament network > actin polymerisation
Child terms with annotated genes: Cytoskeleton organisation > microfilament network > actin polymerisation > formin actin filament elongation factor activities > group-I formin (13); Cytoskeleton organisation > microfilament network > actin polymerisation > formin actin filament elongation factor activities > group-II formin (3)
